Organism: Amborella trichopoda
Source: MapMan bin assignment (PLAZA 5.0)

Genes assigned to this bin (1):
- ATR0618G360

MapMan bin: RNA processing > pre-mRNA splicing > U1/U2/U4/U5-associated Sm accessory ribonucleoprotein complex > component Sm-F
Identifier: 16.2.2.6
Parent bin: RNA processing > pre-mRNA splicing > U1/U2/U4/U5-associated Sm accessory ribonucleoprotein complex
